Trim69
Organism: Rattus norvegicus (translated from human by orthology)
Identifier: Q5BK82
Protein name: E3 ubiquitin-protein ligase TRIM69

Regulation collected from pathway and interaction resources:
1. A0A0G2JSI8 regulates transcription of Trim69 [HTRIdb; PMID 20610535]
2. Foxp3 regulates transcription of Trim69 [HTRIdb; PMID 20554955]
3. Binding partners, no direction known: A0A8I5ZJI4 [HPRD, HuRI, IntAct, SPIKE; PMID 16189514, 21516116, 31515488]; A0A8I5ZXB3 [HPRD, HuRI, IntAct, SPIKE; PMID 16189514, 21516116, 31515488]; A0A8I6ALW6 [HuRI, InnateDB, IntAct; PMID 25416956, 31515488]; A0A8I6GK28 [HPRD, HuRI, IntAct, SPIKE; PMID 16189514, 21516116, 31515488]; Asns [HuRI, InnateDB, IntAct; PMID 25416956, 31515488]; D3ZS82 [HPRD, HuRI, IntAct, SPIKE; PMID 16189514, 21516116, 31515488]; Haus1 [HuRI, IntAct; PMID 32296183]; Hgs [HINT, HuRI, IntAct; PMID 26871637, 32296183]; Magea10-ps5 [HPRD, HuRI, IntAct, SPIKE; PMID 16189514, 21516116, 31515488]; Magea4 [HPRD, HuRI, IntAct, SPIKE; PMID 16189514, 21516116, 31515488]; Trim69 [HINT, HuRI, IntAct; PMID 24722452, 33021497, 32296183]; Ube2d3 [BioGRID, HINT; PMID 23131556, 36741265]